Carbohydrate metabolism > oxidative pentose phosphate pathway > non-oxidative phase > transaldolase
Quercus lobata, MapMan bin assignment (PLAZA 5.0)

Identifier: 3.9.2.4
Parent bin: Carbohydrate metabolism > oxidative pentose phosphate pathway > non-oxidative phase

Genes assigned to this bin (1):
- TRA2 (Aldolase-type TIM barrel family protein)
